Pentose phosphate pathway in Planktomarina temperata RCA23
Subsystem of EMBL GEMs Planktomarina temperata RCA23, a genome-scale metabolic model of Planktomarina temperata RCA23. It holds 14 reactions and 15 genes.
The model file names no subsystems; reactions are grouped by the subsystem or pathway that their identifiers have in BiGG, VMH, KEGG or MetaCyc, so a group may be only a fragment of its pathway.

reaction | equation | compartment | EC | gene rule | PMID
G6PDH2r: Glucose 6-phosphate dehydrogenase | D-Glucose 6-phosphate + NADP+ <-> 6-phospho-D-glucono-1,5-lactone + H+ + NADPH | cytosol | 1.1.1.49 | WP_044049944.1 | -
PGL: 6-phosphogluconolactonase | 6-phospho-D-glucono-1,5-lactone + H2O -> 6-Phospho-D-gluconate + H+ | cytosol | 3.1.1.31 | WP_044049943.1 | -
EDD: 6-phosphogluconate dehydratase | 6-Phospho-D-gluconate -> 2-Dehydro-3-deoxy-D-gluconate 6-phosphate + H2O | cytosol | 4.2.1.12 | WP_044049975.1 | -
EDA: 2-dehydro-3-deoxy-phosphogluconate aldolase | 2-Dehydro-3-deoxy-D-gluconate 6-phosphate -> Glyceraldehyde 3-phosphate + Pyruvate | cytosol | 4.1.2.55 | WP_044049976.1 | -
TALA: Transaldolase | Glyceraldehyde 3-phosphate + Sedoheptulose 7-phosphate <-> D-Erythrose 4-phosphate + D-Fructose 6-phosphate | cytosol | 2.2.1.2 | fsa | -
FBA3: Sedoheptulose 1,7-bisphosphate D-glyceraldehyde-3-phosphate-lyase | Sedoheptulose 1,7-bisphosphate <-> Dihydroxyacetone phosphate + D-Erythrose 4-phosphate | cytosol | 4.1.2.13 | WP_044050062.1 or WP_044050186.1 | -
TKT2: Transketolase | D-Erythrose 4-phosphate + D-Xylulose 5-phosphate <-> D-Fructose 6-phosphate + Glyceraldehyde 3-phosphate | cytosol | 2.2.1.1 | WP_044048713.1 or WP_044049790.1 or (WP_044048715.1 and WP_044048716.1) | -
TKT1: Transketolase | Alpha-D-Ribose 5-phosphate + D-Xylulose 5-phosphate <-> Glyceraldehyde 3-phosphate + Sedoheptulose 7-phosphate | cytosol | 2.2.1.1 | WP_044048713.1 or WP_044049790.1 or (WP_044048715.1 and WP_044048716.1) | -
PFK_3: Phosphofructokinase (s7p) | ATP + Sedoheptulose 7-phosphate -> ADP + H+ + Sedoheptulose 1,7-bisphosphate | cytosol | 2.7.1.11 | - | -
GND: Phosphogluconate dehydrogenase | 6-Phospho-D-gluconate + NADP+ -> CO2 + NADPH + D-Ribulose 5-phosphate | cytosol | 1.1.1.44 | WP_044048652.1 | -
RPE: Ribulose 5-phosphate 3-epimerase | D-Ribulose 5-phosphate <-> D-Xylulose 5-phosphate | cytosol | 5.1.3.1 | WP_044048585.1 | -
RPI: Ribose-5-phosphate isomerase | Alpha-D-Ribose 5-phosphate <-> D-Ribulose 5-phosphate | cytosol | 5.3.1.6 | rpiA | -
G6PI: Glucose 6 phosphate isomerase | D-Glucose 6-phosphate <-> Beta D glucose 6 phosphate | cytosol | 5.3.1.9 | WP_044049942.1 | -
G6PBDH: Beta-D-Glucose-6-phosphate NADP+ 1-oxoreductase | NADP+ + Beta D glucose 6 phosphate -> 6-phospho-D-glucono-1,5-lactone + H+ + NADPH | cytosol | 1.1.1.49 | WP_044049944.1 | -